A KEGG organism pathway
Organism: Minisyncoccus archaeiphilus (Prokaryotes > Bacteria > Bacteria incertae sedis > Minisyncoccus)
Projected from a reference pathway through KEGG orthologs, so not all of it need apply to this organism.
Only part of this genome's gene assignments is listed here.

Reactions
* D-Glucose 1-phosphate => dTDP-glucose. dTTP + D-Glucose 1-phosphate <=> Diphosphate + dTDP-glucose (R02328, EC 2.7.7.24). Catalysed by UDP-N-acetylglucosamine diphosphorylase / glucose-1-phosphate thymidylyltransferase / UDP-N-acetylgalactosamine diphosphorylase / glucosamine-1-phosphate N-acetyltransferase / galactosamine-1-phosphate N-acetyltransferase: MNSC_10410.

This pathway is Polyketide sugar unit biosynthesis - Minisyncoccus archaeiphilus.
KEGG pathway marw00523
Class: Metabolism > Metabolism of terpenoids and polyketides
